Glycosylphosphatidylinositol-anchor biosynthesis in Cellulomonas gelida

Class: Glycolipid biosynthesis. Proteins placed by automatic annotation (unreviewed entries).

Other members. Genes: CGE01nite_06510 (A0A4Y3KKD6)
